Organism: Oryza alta
Source: MapMan bin assignment (PLAZA 5.0)

Genes assigned to this bin (2):
- GWHGAZTO045772
- GWHGAZTO031785

MapMan bin: Protein homeostasis > ubiquitin-proteasome system > ubiquitin-fold protein deconjugation > ubiquitin deconjugation > UBP deubiquitinase activities > deubiquitinase (UBP22)
Identifier: 19.2.3.1.1.7
Parent bin: Protein homeostasis > ubiquitin-proteasome system > ubiquitin-fold protein deconjugation > ubiquitin deconjugation > UBP deubiquitinase activities
